Organism: Mycena chlorophos. Proteins placed by automatic annotation (unreviewed entries).

Member: ribonucleoside-diphosphate reductase (EC 1.17.4.1). Genes: HMN09_00978200 (A0A8H6W588), HMN09_00277800 (A0A8H6WLR3)
  a 2'-deoxyribonucleoside 5'-diphosphate + [thioredoxin]-disulfide + H2O = a ribonucleoside 5'-diphosphate + [thioredoxin]-dithiol [RHEA:23252]

Pathway: DNA replication (genetic information processing) in Mycena chlorophos.
